L-histidine degradation into L-glutamate in Agrococcus jenensis

Class: Amino-acid degradation. Proteins placed by automatic annotation (unreviewed entries).

Sub-pathway: N-formimidoyl-L-glutamate from L-histidine
Step 1 of 3: histidine ammonia-lyase (EC 4.3.1.3). Genes: EDD26_1383 (A0A3N2ASV5)
  L-histidine = trans-urocanate + NH4(+) [RHEA:21232]
Step 2 of 3: urocanate hydratase (EC 4.2.1.49). Genes: hutU (EDD26_1384, A0A3N2ASJ3)
  4-imidazolone-5-propanoate = trans-urocanate + H2O [RHEA:13101]
Step 3 of 3: imidazolonepropionase (EC 3.5.2.7). Genes: hutI (EDD26_1385, A0A3N2ASM9)
  4-imidazolone-5-propanoate + H2O = N-formimidoyl-L-glutamate [RHEA:23660]
